MapMan bin: Lipid metabolism > fatty acid biosynthesis > fatty acid desaturation
Species: Marchantia polymorpha
Database: MapMan bin assignment (PLAZA 5.0)
Identifier: 5.1.7
Parent bin: Lipid metabolism > fatty acid biosynthesis
Child terms with annotated genes: Lipid metabolism > fatty acid biosynthesis > fatty acid desaturation > electron supply (3); Lipid metabolism > fatty acid biosynthesis > fatty acid desaturation > delta-9 stearoyl-ACP desaturase (3); Lipid metabolism > fatty acid biosynthesis > fatty acid desaturation > delta-12/delta-15 fatty acid desaturase (FAD2/3/6-8) (5); Lipid metabolism > fatty acid biosynthesis > fatty acid desaturation > trans-delta-3-hexadecenoic acid phosphatidylglycerol desaturase (FAD4) (1); Lipid metabolism > fatty acid biosynthesis > fatty acid desaturation > delta-7/delta-9 fatty acid desaturase (FAD5/ADS) (1)

Lipid metabolism > fatty acid biosynthesis > fatty acid desaturation > electron supply (3):
Mapoly0013s0176, Mapoly0153s0009, Mapoly0153s0010

Lipid metabolism > fatty acid biosynthesis > fatty acid desaturation > delta-9 stearoyl-ACP desaturase (3):
Mapoly0024s0114, Mapoly0040s0101, Mapoly0246s0004

Lipid metabolism > fatty acid biosynthesis > fatty acid desaturation > delta-12/delta-15 fatty acid desaturase (FAD2/3/6-8) (5):
Mapoly0039s0027, Mapoly0058s0050, Mapoly0075s0021, Mapoly0050s0104, Mapoly0020s0161

Lipid metabolism > fatty acid biosynthesis > fatty acid desaturation > trans-delta-3-hexadecenoic acid phosphatidylglycerol desaturase (FAD4) (1):
Mapoly0034s0071

Lipid metabolism > fatty acid biosynthesis > fatty acid desaturation > delta-7/delta-9 fatty acid desaturase (FAD5/ADS) (1):
- Mapoly0037s0130
